# Bacterial chemotaxis - Helicobacter pylori 26695
KEGG pathway heo02030
Organism: Helicobacter pylori 26695 (Prokaryotes > Bacteria > Campylobacterota > Helicobacter)
Genes are placed on KEGG's reference pathway by orthology. The organism may not use every step.
Class: Cellular Processes > Cell motility

Interactions and regulation (reference wiring, genes placed by orthology)
  Key: -> activation, -| inhibition, => induced expression, =| repressed expression, --- binding, -+- dissociation, ..> indirect effect, -/- lost interaction, ... state change.
  C694_00400 [mcp]/C694_00485 [mcp]/C694_00505 [mcp] -> the complex of C694_01985 [cheW] + C694_01990 [cheA]
  C694_01990 [cheA] -> C694_05515 [cheY]; C694_01995 [cheV]/C694_00090 [cheV]/C694_03185 [cheV] (phosphorylation)
  C694_05515 [cheY] ..> the complex of C694_03010 [fliN]/C694_05330 [fliN] + fliM + fliG
  the complex of C694_03010 [fliN]/C694_05330 [fliN] + fliM + fliG ..> the complex of C694_04175 [motA] + motB
  C694_03010 [fliN]/C694_05330 [fliN] -| C694_05515 [cheY] (dephosphorylation)
  Dipeptide -> C694_01505 [dppA]

Genes
  C694_00400: methyl-accepting chemotaxis transducer (tlpC) [K03406]
  C694_00485: methyl-accepting chemotaxis protein (tlpA) [K03406]
  C694_00505: methyl-accepting chemotaxis protein (tlpB) [K03406]
  C694_01505: dipeptide ABC transporter periplasmic dipeptide-binding protein (dppA) [K12368]
  C694_01990: histidine kinase CheA [K03407; EC 2.7.13.3]
  C694_01985: purine-binding chemotaxis protein (cheW) [K03408]
  C694_05515: Chemotactic response regulator, two-component system [K03413]
  C694_01995: chemotaxis protein (cheV) [K03415]
  C694_00090: chemotaxis protein (cheV) [K03415]
  C694_03185: chemotaxis protein (cheV) [K03415]
  fliG (C694_01785): flagellar motor switch protein G [K02410]
  fliM (C694_05335): flagellar motor switch protein FliM [K02416]
  C694_03010: flagellar motor switch protein [K02417]
  C694_05330: flagellar motor switch protein FliY [K02417]
  C694_04175: flagellar motor protein MotA [K02556]
  motB (C694_04180): flagellar motor protein MotB [K02557]
